Organism: Candidatus Pantoea soli. Proteins placed by automatic annotation (unreviewed entries).

Member: glucosamine-1-phosphate N-acetyltransferase (EC 2.3.1.157); UDP-N-acetylglucosamine diphosphorylase (EC 2.7.7.23). Genes: glmU (D8B20_17390, A0A518XH56)
  alpha-D-glucosamine 1-phosphate + acetyl-CoA = N-acetyl-alpha-D-glucosamine 1-phosphate + CoA + H(+) [RHEA:13725]
  N-acetyl-alpha-D-glucosamine 1-phosphate + UTP + H(+) = UDP-N-acetyl-alpha-D-glucosamine + diphosphate [RHEA:13509]

Pathway: LPS lipid A biosynthesis (bacterial outer membrane biogenesis) in Candidatus Pantoea soli.
